Clusters of the STRING functional association network
Organism: Nelumbo nucifera

TPR and ankyrin repeat-containing protein 1, and Domain of unknown function DUF6469: LOC104589402, LOC104589404, LOC104589407, LOC104600108, LOC109113946
RNA-binding protein 48, and Domain of unknown function DUF6469: LOC104591408, LOC104604818, LOC104601980, LOC104586909, LOC104589410
Circadian rhythm - plant, and LNK family: LOC104585584, LOC104588217, LOC104590049, LOC104585579, LOC104588614, LOC104594115, LOC104594719, LOC104590811, LOC104594238, LOC104593369, LOC104592388, LFY, LOC104595355, LOC104593077, LOC104596121, LOC104597821, LOC104593812, LOC104594554, LOC104599433, LOC104599963, LOC104596218, LOC104601381, AP3, LOC104598931, LOC104603169, LOC104599335, LOC104600209, LOC104604447, LOC104604525, LOC104604839, LOC104605823, LOC104606508, LOC104606663, LOC104603953, LOC104607675, LOC104607793, LOC104604443, LOC104608184, LOC104607195, LOC104608377, LOC104608344, LOC104605045, LOC104605132, LOC104605498, LOC104605973, LOC104607423, LOC104610020, LOC104608738, LOC104608821, LOC104609930, LOC104590446, LOC104600865, LOC104598012, LOC104601269, LOC104600095, LOC104606024, LOC104585772
Circadian rhythm - plant, and LNK family: LOC104585584, LOC104588217, LOC104590049, LOC104585579, LOC104594115, LOC104594719, LOC104590811, LOC104594238, LOC104593369, LOC104592388, LFY, LOC104595355, LOC104596121, LOC104597821, LOC104593812, LOC104594554, LOC104599433, LOC104599963, LOC104596218, LOC104601381, AP3, LOC104598931, LOC104603169, LOC104599335, LOC104600209, LOC104604447, LOC104604525, LOC104604839, LOC104605823, LOC104606508, LOC104606663, LOC104603953, LOC104607793, LOC104604443, LOC104608184, LOC104607195, LOC104608344, LOC104605045, LOC104605132, LOC104605498, LOC104605973, LOC104607423, LOC104610020, LOC104608738, LOC104608821, LOC104609930, LOC104590446, LOC104600865, LOC104601269, LOC104606024, LOC104585772
Circadian rhythm - plant, and LNK family: LOC104585584, LOC104588217, LOC104590049, LOC104585579, LOC104594115, LOC104594719, LOC104590811, LOC104594238, LOC104593369, LOC104592388, LFY, LOC104595355, LOC104596121, LOC104593812, LOC104594554, LOC104599963, LOC104601381, AP3, LOC104598931, LOC104603169, LOC104599335, LOC104600209, LOC104604447, LOC104604839, LOC104605823, LOC104606508, LOC104606663, LOC104603953, LOC104607793, LOC104604443, LOC104607195, LOC104605045, LOC104605132, LOC104605498, LOC104605973, LOC104607423, LOC104610020, LOC104608738, LOC104608821, LOC104609930, LOC104590446, LOC104600865, LOC104601269, LOC104606024, LOC104585772
Circadian rhythm - plant, and Photoreceptor activity: LOC104585584, LOC104588217, LOC104590049, LOC104585579, LOC104594115, LOC104594719, LOC104590811, LOC104594238, LOC104593369, LOC104592388, LFY, LOC104595355, LOC104596121, LOC104593812, LOC104594554, LOC104599963, LOC104601381, AP3, LOC104598931, LOC104603169, LOC104599335, LOC104604447, LOC104604839, LOC104605823, LOC104606508, LOC104606663, LOC104603953, LOC104604443, LOC104607195, LOC104605045, LOC104605498, LOC104607423, LOC104610020, LOC104608738, LOC104609930, LOC104590446, LOC104600865, LOC104601269, LOC104606024, LOC104585772
Circadian rhythm - plant: LOC104585584, LOC104588217, LOC104590049, LOC104585579, LOC104594115, LOC104594719, LOC104590811, LOC104593369, LOC104592388, LOC104595355, LOC104596121, LOC104593812, LOC104594554, LOC104599963, LOC104601381, LOC104603169, LOC104599335, LOC104604447, LOC104604839, LOC104605823, LOC104606508, LOC104606663, LOC104603953, LOC104604443, LOC104607195, LOC104605045, LOC104605498, LOC104607423, LOC104610020, LOC104608738, LOC104609930, LOC104600865, LOC104601269, LOC104606024, LOC104585772
Circadian rhythm - plant: LOC104588217, LOC104590049, LOC104585579, LOC104590811, LOC104593369, LOC104593812, LOC104594554, LOC104599963, LOC104601381, LOC104603169, LOC104604447, LOC104604443, LOC104607195, LOC104605045, LOC104605498, LOC104607423, LOC104609930, LOC104600865, LOC104601269, LOC104606024, LOC104585772
Circadian rhythm - plant: LOC104588217, LOC104585579, LOC104590811, LOC104593812, LOC104594554, LOC104603169, LOC104604447, LOC104604443, LOC104607195, LOC104605045, LOC104605498, LOC104600865, LOC104601269, LOC104606024, LOC104585772
Mixed, incl. Protein EARLY FLOWERING 3-like, and Long-day photoperiodism, flowering: LOC104588217, LOC104593812, LOC104594554, LOC104603169, LOC104604447, LOC104604443, LOC104605498, LOC104600865, LOC104601269, LOC104585772
Mixed, incl. GIGANTEA, and Kelch repeat type 2: LOC104593812, LOC104594554, LOC104603169, LOC104605498, LOC104585772
Protein EARLY FLOWERING 3-like, and Positive regulation of reactive oxygen species metabolic process: LOC104588217, LOC104604447, LOC104604443, LOC104600865, LOC104601269
Sensory transduction, and Transcription factor PIF3-like: LOC104585579, LOC104590811, LOC104607195, LOC104605045, LOC104606024
Mixed, incl. Negative regulation of cellulose biosynthetic process, and GIGANTEA: LOC104590049, LOC104593369, LOC104599963, LOC104601381, LOC104607423, LOC104609930
Mixed, incl. Transcriptional activator Hac1/HY5, and E3 ubiquitin-protein ligase COP1: LOC104585584, LOC104594115, LOC104592388, LOC104595355, LOC104596121, LOC104604839, LOC104606508, LOC104603953, LOC104610020, LOC104608738
Transcriptional activator Hac1/HY5, and E3 ubiquitin-protein ligase COP1: LOC104585584, LOC104594115, LOC104592388, LOC104595355, LOC104606508
PAS fold, and Photoreactive repair: LOC104594238, LFY, AP3, LOC104598931, LOC104590446
LNK family: LOC104600209, LOC104607793, LOC104605132, LOC104605973, LOC104608821
Mixed, incl. Regulation of vegetative phase change, and SWIRM domain: LOC104597821, LOC104599433, LOC104596218, LOC104604525, LOC104608344
Mixed, incl. Blue light photoreceptor activity, and Rubber elongation factor: LOC104588371, LOC104593937, LOC104598973, LOC104595751, LOC104598148, LOC104608650, LOC104606902, LOC104599320
Mixed, incl. Pyrimidine dimer repair, and Leucine-rich repeat, cysteine-containing subtype: LOC104586219, LOC104586221, LOC104587492, LOC104588593, LOC104592555, LOC104596131, LOC104592354, LOC104600904, LOC104606144, LOC104604288, LOC104609326, LOC104606791, LOC104611730, LOC104611286, LOC104609800
Pyrimidine dimer repair, and Leucine-rich repeat, cysteine-containing subtype: LOC104588593, LOC104592555, LOC104592354, LOC104600904, LOC104606144, LOC104604288, LOC104609326, LOC104611730, LOC104611286, LOC104609800
Pyrimidine dimer repair, and Metabolism of steroid hormones: LOC104592354, LOC104600904, LOC104606144, LOC104611730, LOC104611286
Transcription factor, MADS-box: LOC104585605, LOC104585644, LOC104589137, SEP3, LOC104589138, LOC104593710, LOC104591364, LOC104595485, LOC104595549, LOC104594366, LOC104597757, LOC104597885, LOC104599803, LOC104599808, SEP1, LOC104598752, LOC104605055, LOC104605344, LOC104607189, LOC104608348, LOC104605043, LOC104608506, LOC104607542, LOC104609665, LOC104611768, LOC104611910, LOC104608408, LOC104608988, LOC104609091, LOC104609694, LOC104588459
Transcription factor, MADS-box: LOC104585605, LOC104585644, LOC104589137, SEP3, LOC104589138, LOC104593710, LOC104591364, LOC104595485, LOC104597885, LOC104599803, LOC104599808, SEP1, LOC104605055, LOC104605344, LOC104607189, LOC104608506, LOC104607542, LOC104611910, LOC104608408, LOC104608988, LOC104609091, LOC104609694
K-box region: SEP3, LOC104595485, LOC104597885, LOC104599803, LOC104599808, SEP1, LOC104608506, LOC104611910, LOC104608408, LOC104608988, LOC104609091
K-box region: SEP3, LOC104595485, LOC104599808, LOC104608408, LOC104608988
Megasporocyte nucleus, and Transcription factor, MADS-box: LOC104585644, LOC104593710, LOC104591364, LOC104605344, LOC104607542
Paraneoplastic encephalomyelitis antigen, and K-box region: LOC104595549, LOC104594366, LOC104598752, LOC104608348, LOC104605043, LOC104588459
FLC EXPRESSOR/FLX-like, and Flowering: LOC104586611, LOC104592666, LOC104593525, LOC104590679, LOC104597286, LOC104599735, LOC104606586, LOC104608175, LOC104608395, LOC104608969, LOC104611625
Mixed, incl. Flowering, and Zinc finger C-x8-C-x5-C-x3-H type (and similar): LOC104592666, LOC104597286, LOC104599735, LOC104606586, LOC104608175, LOC104611625
Glucomannan 4-beta-mannosyltransferase activity, and Zinc finger protein CONSTANS-like: LOC104587146, LOC104587567, LOC104600461, LOC104602308, LOC104612509
Mixed, incl. Phosphoprotein, and Long-chain-alcohol oxidase: LOC104586694, LOC104585801, LOC104589529, LOC104586465, LOC104586892, LOC104587177, LOC104591382, LOC104592468, LOC104591776, LOC104590043, LOC104590579, LOC104593282, LOC104595384, LOC104594216, LOC104591747, LOC104592055, LOC104592830, LOC104595376, LOC104596402, LOC104602049, LOC104602834, LOC104603860, LOC104600925, LOC104601336, LOC104604241, LOC104605651, LOC104603346, LOC104604490, LOC104605149, LOC104607921, LOC104610302, LOC104607279, LOC104607500, LOC104607920, LOC104611797, LOC104609741, LOC104613401, LOC104613235, LOC104589532, LOC104590735, LOC104592867, LOC104603667
Mixed, incl. Phosphoprotein, and Long-chain-alcohol oxidase: LOC104586694, LOC104585801, LOC104589529, LOC104586892, LOC104591382, LOC104592468, LOC104590043, LOC104590579, LOC104593282, LOC104595384, LOC104594216, LOC104591747, LOC104592055, LOC104595376, LOC104602049, LOC104602834, LOC104603860, LOC104600925, LOC104601336, LOC104604241, LOC104605651, LOC104603346, LOC104604490, LOC104605149, LOC104607921, LOC104610302, LOC104607279, LOC104607500, LOC104607920, LOC104609741, LOC104613401, LOC104613235, LOC104589532, LOC104592867, LOC104603667
Histidine phosphotransfer kinase activity, and CHASE domain: LOC104586694, LOC104586892, LOC104591382, LOC104592468, LOC104590043, LOC104590579, LOC104593282, LOC104594216, LOC104591747, LOC104592055, LOC104602049, LOC104603860, LOC104604241, LOC104603346, LOC104604490, LOC104605149, LOC104607279, LOC104607500, LOC104613235, LOC104589532, LOC104592867
HPT domain superfamily, and CHASE domain: LOC104586694, LOC104586892, LOC104591382, LOC104592468, LOC104590579, LOC104593282, LOC104594216, LOC104591747, LOC104592055, LOC104603346, LOC104604490, LOC104605149, LOC104607279, LOC104613235, LOC104589532, LOC104592867
Hpt domain, and CHASE domain: LOC104592468, LOC104590579, LOC104594216, LOC104591747, LOC104592055, LOC104604490, LOC104607279, LOC104592867
Response regulator B-type, plant, and HPT domain superfamily: LOC104586892, LOC104591382, LOC104593282, LOC104603346, LOC104605149
Protease Do-like, PDZ domain, and Long-chain-alcohol oxidase: LOC104585801, LOC104595384, LOC104595376, LOC104601336, LOC104607921, LOC104610302, LOC104607920, LOC104609741
Mixed, incl. Regulation of phosphorelay signal transduction system, and Ethylene receptor: LOC104589005, LOC104587661, LOC104587676, LOC104590589, LOC104595047, LOC104593526, LOC104595392, LOC104592443, LOC104597117, LOC104597513, LOC104600740, LOC104601274, LOC104600824, LOC104600859, LOC104602581, LOC104607135, LOC104610030, LOC104610071, LOC104607569, LOC104613484, LOC104603484
